A KEGG organism pathway
Organism: Delftia acidovorans (Prokaryotes > Bacteria > Betaproteobacteria > Delftia)
Derived from the reference map by orthology, which does not show that the pathway is active here.

Reactions:
- 3-Hydroxy-3-(4-methylpent-3-en-1-yl)glutaryl-CoA => 7-Methyl-3-oxo-6-octenoyl-CoA. 3-Hydroxy-3-(4-methylpent-3-en-1-yl)glutaryl-CoA <=> 7-Methyl-3-oxo-6-octenoyl-CoA + Acetate (R08090, EC 4.1.3.4). Catalysed by hydroxymethylglutaryl-CoA lyase: Daci_2875, Daci_2967, Daci_3137, Daci_5964.
- 7-Methyl-3-oxo-6-octenoyl-CoA => 5-Methylhex-4-enoyl-CoA. 7-Methyl-3-oxo-6-octenoyl-CoA + CoA <=> 5-Methylhex-4-enoyl-CoA + Acetyl-CoA (R08091, EC 2.3.1.16). Catalysed by acetyl-CoA acyltransferase: Daci_0695, Daci_1340, Daci_1394, Daci_3314, Daci_4817.
- (2E)-5-Methylhexa-2,4-dienoyl-CoA => 3-Hydroxy-5-methylhex-4-enoyl-CoA. (2E)-5-Methylhexa-2,4-dienoyl-CoA + H2O <=> 3-Hydroxy-5-methylhex-4-enoyl-CoA (R08093, EC 4.2.1.17). Catalysed by enoyl-CoA hydratase: Daci_1529.
- 5-Methyl-3-oxo-4-hexenoyl-CoA => 3-Methylcrotonyl-CoA. 5-Methyl-3-oxo-4-hexenoyl-CoA + CoA <=> 3-Methylcrotonyl-CoA + Acetyl-CoA (R08095, EC 2.3.1.16). Catalysed by acetyl-CoA acyltransferase: Daci_0695, Daci_1340, Daci_1394, Daci_3314, Daci_4817.
- cis-2-Methyl-5-isopropylhexa-2,5-dienoyl-CoA => 3-Hydroxy-2,6-dimethyl-5-methylene-heptanoyl-CoA. cis-2-Methyl-5-isopropylhexa-2,5-dienoyl-CoA + H2O <=> 3-Hydroxy-2,6-dimethyl-5-methylene-heptanoyl-CoA (R06411, EC 4.2.1.17). Catalysed by enoyl-CoA hydratase: Daci_1529.
- trans-2-Methyl-5-isopropylhexa-2,5-dienoyl-CoA => 3-Hydroxy-2,6-dimethyl-5-methylene-heptanoyl-CoA. trans-2-Methyl-5-isopropylhexa-2,5-dienoyl-CoA + H2O <=> 3-Hydroxy-2,6-dimethyl-5-methylene-heptanoyl-CoA (R06412, EC 4.2.1.17). Catalysed by enoyl-CoA hydratase: Daci_1529.

Name of this pathway: Pinene, camphor and geraniol degradation - Delftia acidovorans
KEGG pathway dac00907
Class: Metabolism > Metabolism of terpenoids and polyketides
